Tetrahydrofolate interconversion in Micromonospora radicis

Class: One-carbon metabolism. Proteins placed by automatic annotation (unreviewed entries).

Member: glycine hydroxymethyltransferase (EC 2.1.2.1). Genes: glyA (D2L64_24635, A0A418MNR2), glyA (D2L64_00795, A0A418N0M8)
  (6R)-5,10-methylene-5,6,7,8-tetrahydrofolate + glycine + H2O = (6S)-5,6,7,8-tetrahydrofolate + L-serine [RHEA:15481]
Member: methylenetetrahydrofolate reductase (NADH) (EC 1.5.1.54); methylenetetrahydrofolate reductase [NAD(P)H] (EC 1.5.1.20). Genes: metF (D2L64_12785, A0A418MVH5)
  (6S)-5-methyl-5,6,7,8-tetrahydrofolate + NAD(+) = (6R)-5,10-methylene-5,6,7,8-tetrahydrofolate + NADH + H(+) [RHEA:19821]
Member: methylenetetrahydrofolate dehydrogenase (NADP(+)) (EC 1.5.1.5); methenyltetrahydrofolate cyclohydrolase (EC 3.5.4.9). Genes: folD (D2L64_11440, A0A418MV43)
  (6R)-5,10-methylene-5,6,7,8-tetrahydrofolate + NADP(+) = (6R)-5,10-methenyltetrahydrofolate + NADPH [RHEA:22812]
  (6R)-5,10-methenyltetrahydrofolate + H2O = (6R)-10-formyltetrahydrofolate + H(+) [RHEA:23700]
Member: methenyltetrahydrofolate cyclohydrolase (EC 3.5.4.9); methylenetetrahydrofolate dehydrogenase (NADP(+)) (EC 1.5.1.5). Genes: folD (D2L64_15845, A0A418MTK8)
  (6R)-5,10-methenyltetrahydrofolate + H2O = (6R)-10-formyltetrahydrofolate + H(+) [RHEA:23700]
  (6R)-5,10-methylene-5,6,7,8-tetrahydrofolate + NADP(+) = (6R)-5,10-methenyltetrahydrofolate + NADPH [RHEA:22812]
